Organism: Marinobacter guineae. Proteins placed by automatic annotation (unreviewed entries).

Sub-pathway: 7,8-diaminononanoate from 8-amino-7-oxononanoate (SAM route)
Step 1 of 1: adenosylmethionine--8-amino-7-oxononanoate transaminase (EC 2.6.1.62). Genes: bioA (CLH62_06615, A0A2G1VKX0)
  (8S)-8-amino-7-oxononanoate + S-adenosyl-L-methionine = S-adenosyl-4-methylsulfanyl-2-oxobutanoate + (7R,8S)-7,8-diammoniononanoate [RHEA:16861]

Sub-pathway: biotin from 7,8-diaminononanoate
Step 1 of 2: dethiobiotin synthase (EC 6.3.3.3). Genes: bioD (CLH62_04595, A0A2G1VJE1)
  (7R,8S)-7,8-diammoniononanoate + CO2 + ATP = (4R,5S)-dethiobiotin + ADP + phosphate + 3 H(+) [RHEA:15805]
Step 2 of 2: biotin synthase (EC 2.8.1.6). Genes: bioB (CLH62_04615, A0A2G1VJB5)
  (4R,5S)-dethiobiotin + (sulfur carrier)-SH + 2 reduced [2Fe-2S]-[ferredoxin] + 2 S-adenosyl-L-methionine = (sulfur carrier)-H + biotin + 2 5'-deoxyadenosine + 2 L-methionine + 2 oxidized [2Fe-2S]-[ferredoxin] [RHEA:22060]

Not placed at a step:
Member: malonyl-[acyl-carrier protein] O-methyltransferase (EC 2.1.1.197). Genes: bioC (CLH62_04600, A0A2G1VK53)
  malonyl-[ACP] + S-adenosyl-L-methionine = malonyl-[ACP] methyl ester + S-adenosyl-L-homocysteine [RHEA:17105]
Member: 8-amino-7-oxononanoate synthase (EC 2.3.1.47). Genes: bioF (CLH62_04610, A0A2G1VLG4)
  6-carboxyhexanoyl-[ACP] + L-alanine + H(+) = (8S)-8-amino-7-oxononanoate + holo-[ACP] + CO2 [RHEA:42288]

Pathway: biotin biosynthesis (cofactor biosynthesis) in Marinobacter guineae.
